MapMan bin: RNA biosynthesis > RNA polymerase II-dependent transcription > RNA polymerase-II assembly and nuclear import > nuclear import factor (GPN1/QQT2)
Species: Tripterygium wilfordii
Database: MapMan bin assignment (PLAZA 5.0)
Identifier: 15.3.1.3
Parent bin: RNA biosynthesis > RNA polymerase II-dependent transcription > RNA polymerase-II assembly and nuclear import

Genes assigned to this bin (1):
- TWI73G0343
